CAPZA1
Organism: Homo sapiens
Evidence: text mining, prediction, high-throughput screens or automatic expansion of pathway diagrams; not curated as such by hand
Identifier: P52907
Protein name: F-actin-capping protein subunit alpha-1

Text-mined or predicted regulation:
TP53 (Cellular tumor antigen p53) regulates transcription of CAPZA1 [ARACNe-GTEx, PAZAR, DoRothEA confidence D; PMID 21394211]
Transcription factors without a cited paper, each regulates transcription of CAPZA1: E2F4, ETS1, GATA3, STAT1, TAL1, TFAP2C [PAZAR, DoRothEA confidence D]; MYC [RegNetwork, TRED, DoRothEA confidence D]; TAF1 [ENCODE-proximal]